Organism: Taishania pollutisoli. Proteins placed by automatic annotation (unreviewed entries).

Sub-pathway: UDP from UMP (UMPK route)
Step 1 of 1: UMP kinase (EC 2.7.4.22). Genes: pyrH (H9Y05_02345, A0A8J6TWQ1)
  UMP + ATP = UDP + ADP [RHEA:24400]

Sub-pathway: CTP from UDP
Step 2 of 2: CTP synthase (glutamine hydrolyzing) (EC 6.3.4.2). Genes: pyrG (H9Y05_14735, A0A8J6PS24)
  UTP + L-glutamine + ATP + H2O = CTP + L-glutamate + ADP + phosphate + 2 H(+) [RHEA:26426]
  L-glutamine + H2O = L-glutamate + NH4(+) [RHEA:15889]
  UTP + NH4(+) + ATP = CTP + ADP + phosphate + 2 H(+) [RHEA:16597]

Pathway: CTP biosynthesis via de novo pathway (pyrimidine metabolism) in Taishania pollutisoli.
